Gluconeogenesis in Muntiacus muntjak

Class: Carbohydrate biosynthesis. Proteins placed by automatic annotation (unreviewed entries).

Member: phosphoenolpyruvate carboxykinase (GTP) (EC 4.1.1.32). Genes: FD754_018969 (A0A5N3UYW3), FD754_014074 (A0A5N3VIT6)
  oxaloacetate + GTP = phosphoenolpyruvate + GDP + CO2 [RHEA:10388]
  L-seryl-[protein] + GTP = O-phospho-L-seryl-[protein] + GDP + H(+) [RHEA:64020]
Member: fructose-bisphosphatase (EC 3.1.3.11). Genes: FD754_016677 (A0A5N3VR56), FD754_016643 (A0A5N3VUQ9)
  beta-D-fructose 1,6-bisphosphate + H2O = beta-D-fructose 6-phosphate + phosphate [RHEA:11064]
Member: glucose-6-phosphatase (EC 3.1.3.9). Genes: FD754_002447 (A0A5N3W9E2), FD754_003770 (A0A5N3WDR0)
  D-glucose 6-phosphate + H2O = D-glucose + phosphate [RHEA:16689]
Member: triose-phosphate isomerase (EC 5.3.1.1); methylglyoxal synthase (EC 4.2.3.3). Genes: FD754_013224 (A0A5N3VGC7)
  D-glyceraldehyde 3-phosphate = dihydroxyacetone phosphate [RHEA:18585]
  dihydroxyacetone phosphate = methylglyoxal + phosphate [RHEA:17937]
Member: pyruvate carboxylase (EC 6.4.1.1). Genes: FD754_004688 (A0A5N3WFL2)
  hydrogencarbonate + pyruvate + ATP = oxaloacetate + ADP + phosphate + H(+) [RHEA:20844]
Other members. Genes: FD754_002914 (A0A5N3WD30)
